Organism: Solanum lycopersicum
Source: MapMan bin assignment (MapMan store resource 539)

Genes assigned to this bin (14):
LOC101253040, LOC101251533, Solyc10g078800, LOC101264664, LOC101245104, LOC101251048, LOC101267684, LOC101244247, Solyc05g055980, Solyc06g065920, LOC101244427, Solyc01g107300, LOC101251345, LOC101257219

MapMan bin: Protein modification > phosphorylation > protein serine/threonine phosphatase superfamily > PPM/PP2C Mn/Mg-dependent phosphatase families > clade D phosphatase
Identifier: 18.4.25.2.4
Parent bin: Protein modification > phosphorylation > protein serine/threonine phosphatase superfamily > PPM/PP2C Mn/Mg-dependent phosphatase families
